Organism: Spirodela polyrhiza
Source: MapMan bin assignment (MapMan store resource 545)

Genes assigned to this bin (3):
- spipo0g0017000
- spipo5g0068600
- spipo11g0021300

MapMan bin: Protein biosynthesis > aminoacyl-tRNA synthetase activities > glycine-tRNA ligase
Identifier: 17.2.9
Parent bin: Protein biosynthesis > aminoacyl-tRNA synthetase activities
